A KEGG organism pathway
Organism: Apis laboriosa (Himalayan honeybee) (Eukaryotes > Animals > Insects > Hymenoptera)
The steps and any description are KEGG's general ones. This genome's genes are matched to them by orthology.

Reactions:
- OPC8-CoA => trans-2-Enoyl-OPC8-CoA. OPC8-CoA + FAD <=> trans-2-Enoyl-OPC8-CoA + FADH2 (R07888, EC 1.3.3.6). Catalysed by acyl-CoA oxidase: 122718740, 122713706.
- OPC6-CoA => trans-2-Enoyl-OPC6-CoA. OPC6-CoA + FAD <=> trans-2-Enoyl-OPC6-CoA + FADH2 (R07892, EC 1.3.3.6). Catalysed by acyl-CoA oxidase: 122718740, 122713706.
- OPC4-CoA => trans-2-Enoyl-OPC4-CoA. OPC4-CoA + FAD <=> trans-2-Enoyl-OPC4-CoA + FADH2 (R07896, EC 1.3.3.6). Catalysed by acyl-CoA oxidase: 122718740, 122713706.
- Phosphatidylcholine => (9Z,12Z,15Z)-Octadecatrienoic acid. Phosphatidylcholine + H2O <=> 1-Acyl-sn-glycero-3-phosphocholine + (9Z,12Z,15Z)-Octadecatrienoic acid (R07859, EC 3.1.1.4). Catalysed by secretory phospholipase A2: 122717464, GXIVsPLA2 (122711211), 122718520, 122714803, Pla2 (122714343), 122716624; calcium-independent phospholipase A2: iPLA2-VIA (122711293).

Name of this pathway: alpha-Linolenic acid metabolism - Apis laboriosa (Himalayan honeybee)
KEGG pathway alab00592
Class: Metabolism > Lipid metabolism
